N(7)-methylguanine-tRNA biosynthesis in Cellulomonas cellasea DSM 20118

Class: tRNA modification. Proteins placed by automatic annotation (unreviewed entries).

Member: tRNA (guanine(46)-N(7))-methyltransferase (EC 2.1.1.33). Genes: trmB (Q760_13405, A0A0A0B874)
  guanosine(46) in tRNA + S-adenosyl-L-methionine = N(7)-methylguanosine(46) in tRNA + S-adenosyl-L-homocysteine [RHEA:42708]
